TRNA-queuosine biosynthesis in Ancylobacter rudongensis

Class: tRNA modification. Proteins placed by automatic annotation (unreviewed entries).

Member: preQ1 synthase (EC 1.7.1.13). Genes: queF (SAMN05660859_1100, A0A1G4QBM0)
  7-aminomethyl-7-carbaguanine + 2 NADP(+) = 7-cyano-7-carbaguanine + 2 NADPH + 3 H(+) [RHEA:13409]
Member: tRNA-guanosine(34) preQ1 transglycosylase (EC 2.4.2.29). Genes: tgt (SAMN05660859_1341, A0A1G4QP57)
  7-aminomethyl-7-carbaguanine + guanosine(34) in tRNA = 7-aminomethyl-7-carbaguanosine(34) in tRNA + guanine [RHEA:24104]
Member: S-adenosylmethionine:tRNA ribosyltransferase-isomerase (EC 2.4.99.17). Genes: queA (SAMN05660859_1342, A0A1G4QPL9)
  7-aminomethyl-7-carbaguanosine(34) in tRNA + S-adenosyl-L-methionine = epoxyqueuosine(34) in tRNA + adenine + L-methionine + 2 H(+) [RHEA:32155]
Member: epoxyqueuosine reductase (EC 1.17.99.6). Genes: queG (SAMN05660859_2328, A0A1G4SMJ6)
  epoxyqueuosine(34) in tRNA + AH2 = queuosine(34) in tRNA + A + H2O [RHEA:32159]
